Prostaglandin biosynthesis in Rhododendron simsii

Class: Lipid metabolism. Proteins placed by automatic annotation (unreviewed entries).

Member: prostaglandin-E synthase (EC 5.3.99.3). Genes: RHSIM_Rhsim06G0018600 (A0A834H605)
  prostaglandin H2 = prostaglandin E2 [RHEA:12893]
  prostaglandin H2 = (12S)-hydroxy-(5Z,8E,10E)-heptadecatrienoate + malonaldehyde [RHEA:48644]
